Organism: Glaesserella parasuis SH0165, genome GCF_000021885.1 (Gammaproteobacteria); 12 of 16 orthologous groups of one pathway present.

- RsmA, 16S rRNA A1518 and A1519 N6-dimethyltransferase RsmA/KsgA/DIM1 (COG0030; EC 2.1.1.182): HAPS_RS03590 (WP_012621886.1, 286 aa)
  adenosine(1518)/adenosine(1519) in 16S rRNA + 4 S-adenosyl-L-methionine = N(6)-dimethyladenosine(1518)/N(6)-dimethyladenosine(1519) in 16S rRNA + 4 S-adenosyl-L-homocysteine + 4 H(+)
- RsmB, 16S rRNA C967 or C1407 C5-methylase, RsmB/RsmF family (COG0144; EC 2.1.1.176): HAPS_RS09285 (WP_015939971.1, 432 aa)
  cytidine(967) in 16S rRNA + S-adenosyl-L-methionine = 5-methylcytidine(967) in 16S rRNA + S-adenosyl-L-homocysteine + H(+)
- RsmC, 16S rRNA G1207 or 23S rRNA G1835 methylase RsmC/RlmG (COG2813; EC 2.1.1.172;EC 2.1.1.174): HAPS_RS09845 (WP_015940030.1, 313 aa)
  guanosine(1207) in 16S rRNA + S-adenosyl-L-methionine = N(2)-methylguanosine(1207) in 16S rRNA + S-adenosyl-L-homocysteine + H(+); guanosine(1835) in 23S rRNA + S-adenosyl-L-methionine = N(2)-methylguanosine(1835) in 23S rRNA + S-adenosyl-L-homocysteine + H(+)
- RsmD, 16S rRNA G966 N2-methylase RsmD (COG0742; EC 2.1.1.171): HAPS_RS09020 (WP_015939943.1, 195 aa)
  guanosine(966) in 16S rRNA + S-adenosyl-L-methionine = N(2)-methylguanosine(966) in 16S rRNA + S-adenosyl-L-homocysteine + H(+)
- RsmE, 16S rRNA U1498 N3-methylase RsmE (COG1385; EC 2.1.1.193): HAPS_RS04520 (WP_012622020.1, 244 aa)
  uridine(1498) in 16S rRNA + S-adenosyl-L-methionine = N(3)-methyluridine(1498) in 16S rRNA + S-adenosyl-L-homocysteine + H(+)
- RsmG, 16S rRNA G527 N7-methylase RsmG (COG0357; EC 2.1.1.170): HAPS_RS07380 (WP_010786419.1, 203 aa)
  guanosine(527) in 16S rRNA + S-adenosyl-L-methionine = N(7)-methylguanosine(527) in 16S rRNA + S-adenosyl-L-homocysteine
- RmsH, 16S rRNA C1402 N4-methylase RsmH (COG0275; EC 2.1.1.199): HAPS_RS00555 (WP_012621557.1, 312 aa)
  cytidine(1402) in 16S rRNA + S-adenosyl-L-methionine = N(4)-methylcytidine(1402) in 16S rRNA + S-adenosyl-L-homocysteine + H(+)
- RsmI, 16S rRNA C1402 (ribose-2'-O) methylase RsmI (COG0313; EC 2.1.1.198): HAPS_RS03655 (WP_012621891.1, 286 aa)
  cytidine(1402) in 16S rRNA + S-adenosyl-L-methionine = 2'-O-methylcytidine(1402) in 16S rRNA + S-adenosyl-L-homocysteine + H(+)
- RimM, 16S rRNA maturation factor RimM (COG0806): HAPS_RS09445 (WP_015939992.1, 175 aa)
- RsuA, 16S rRNA U516 or 23S rRNA U2605 pseudouridylate synthase RsuA (COG1187; EC 5.4.99.19): HAPS_RS01680 (WP_010786811.1, 230 aa), HAPS_RS05045 (WP_005712071.1, 220 aa), HAPS_RS09715 (WP_015940023.1, 339 aa)
  uridine(516) in 16S rRNA = pseudouridine(516) in 16S rRNA
- YbeY, 16S rRNA maturation RNase YbeY (COG0319): HAPS_RS02170 (WP_012621729.1, 162 aa)
- RlmE, 16S rRNA U1369 methylase RlmE/FtsJ (COG0293): HAPS_RS02525 (WP_010786866.1, 208 aa)
Not found in this genome: IMP4 (COG2136), Nop10 (COG2260), Tsr3 (COG2042), GAR1 (COG3277)

Pathway or system: 16S rRNA modification.
